One subsystem of AGORA2 Fusobacterium nucleatum CTI 2, a genome-scale metabolic model of Fusobacterium nucleatum CTI 2, version 2.01: 8 reactions and 5 genes.

1. acyl-carrier protein synthase, EC 2.7.8.7
   apoprotein + CoA => acyl carrier protein + H+ + adenosine 3,5-bismonophosphate(4-)  (cytosol)
   Genes: HMPREF1539_RS02525

2. Pantothenate Kinase, EC 2.7.1.33
   ATP + (R)-Pantothenate => D-4-Phosphopantothenate + ADP + H+  (cytosol)
   Genes: HMPREF1539_RS05590

3. Phosphopantothenate-Cysteine Ligase, EC 6.3.2.-, 6.3.2.5
   D-4-Phosphopantothenate + ATP + L-cysteine => N-((R)-4-Phosphopantothenoyl)-L-cysteine + AMP + H+ + Diphosphate  (cytosol)
   Genes: HMPREF1539_RS05840

4. Phosphopantothenoylcysteine Decarboxylase, EC 4.1.1.36
   N-((R)-4-Phosphopantothenoyl)-L-cysteine + H+ => CO2 + Pantetheine 4-phosphate  (cytosol)
   Genes: HMPREF1539_RS05840

5. Phosphopantetheine Adenylyltransferase (Ec 2.7.7.3)
   ATP + H+ + Pantetheine 4-phosphate => Dephospho-CoA + Diphosphate  (cytosol)
   Genes: HMPREF1539_RS08455

6. Dephospho Coenzyme A Kinase, EC 2.7.1.24
   ATP + Dephospho-CoA => ADP + CoA + H+  (cytosol)
   Genes: HMPREF1539_RS09870

7. ATP:Pantothenate 4-Phosphotransferase, EC 2.7.1.33
   ATP + pantetheine <=> ADP + H+ + Pantetheine 4-phosphate  (cytosol)
   Genes: HMPREF1539_RS05590

8. (R)-4-Phosphopantothenate:L-Cysteine Ligase Ec:6.3.2.5
   D-4-Phosphopantothenate + CTP + L-cysteine => N-((R)-4-Phosphopantothenoyl)-L-cysteine + CMP + H+ + Diphosphate  (cytosol)
   Genes: HMPREF1539_RS05840

Subsystem: CoA synthesis